RNASEH2C: predicted functional interactions
Reactome functional interaction network. Organism: Homo sapiens.

RNASEH2C has a predicted functional interaction (classifier score) with RNASEH2A (0.97), RNASEH2B (0.93).